LPS lipid A biosynthesis in Vibrio furnissii

Class: Bacterial outer membrane biogenesis. Proteins placed by automatic annotation (unreviewed entries).

Member: glucosamine-1-phosphate N-acetyltransferase (EC 2.3.1.157); UDP-N-acetylglucosamine diphosphorylase (EC 2.7.7.23). Genes: glmU (AMR76_17895, A0A0Q2XTC5)
  alpha-D-glucosamine 1-phosphate + acetyl-CoA = N-acetyl-alpha-D-glucosamine 1-phosphate + CoA + H(+) [RHEA:13725]
  N-acetyl-alpha-D-glucosamine 1-phosphate + UTP + H(+) = UDP-N-acetyl-alpha-D-glucosamine + diphosphate [RHEA:13509]
Member: UDP-3-O-(3-hydroxymyristoyl)glucosamine N-acyltransferase (EC 2.3.1.191). Genes: lpxD (AMR76_14715, A0A0Q2RMC6)
  a UDP-3-O-[(3R)-3-hydroxyacyl]-alpha-D-glucosamine + a (3R)-hydroxyacyl-[ACP] = a UDP-2-N,3-O-bis[(3R)-3-hydroxyacyl]-alpha-D-glucosamine + holo-[ACP] + H(+) [RHEA:53836]
Member: lipid-A-disaccharide synthase (EC 2.4.1.182). Genes: lpxB (AMR76_14700, A0A0Q2SCJ8)
  a lipid X + a UDP-2-N,3-O-bis[(3R)-3-hydroxyacyl]-alpha-D-glucosamine = a lipid A disaccharide + UDP + H(+) [RHEA:67828]
